A KEGG organism pathway
Organism: Pectobacterium parmentieri RNS 08-42-1A (Prokaryotes > Bacteria > Enterobacteria > Pectobacterium)
Genes are placed on KEGG's reference pathway by orthology. The organism may not use every step.

Genes:
- A8F97_08265: DNA polymerase III subunit theta [K02345; EC 2.7.7.7]
- A8F97_13175: DNA polymerase III subunit epsilon [K02342; EC 2.7.7.7]
- A8F97_01935: DNA polymerase III subunit alpha [K02337; EC 2.7.7.7]
- A8F97_02475: DNA polymerase III subunit gamma/tau [K02343; EC 2.7.7.7]
- A8F97_04635: DNA polymerase III subunit delta' [K02341; EC 2.7.7.7]
- A8F97_02920: DNA polymerase III subunit delta [K02340; EC 2.7.7.7]
- A8F97_14810: DNA polymerase III subunit psi [K02344; EC 2.7.7.7]
- A8F97_16235: DNA polymerase III subunit chi [K02339; EC 2.7.7.7]
- A8F97_18355: DNA polymerase III subunit beta [K02338; EC 2.7.7.7]
- A8F97_00470: replicative DNA helicase [K02314; EC 5.6.2.3]
- A8F97_15040: DNA primase [K02316; EC 2.7.7.101]
- A8F97_00360: ssDNA-binding protein [K03111]
- A8F97_13180: ribonuclease HI [K03469; EC 3.1.26.4]
- A8F97_01930: ribonuclease HII [K03470; EC 3.1.26.4]
- A8F97_18875: DNA polymerase I [K02335; EC 2.7.7.7]
- ligA (A8F97_00820): DNA ligase (NAD(+)) LigA [K01972; EC 6.5.1.2]
- A8F97_18995: DNA ligase B [K01972; EC 6.5.1.2]

The pathway described above: DNA replication - Pectobacterium parmentieri RNS 08-42-1A
KEGG pathway ppar03030
Class: Genetic Information Processing > Replication and repair

A complex network of interacting proteins and enzymes is required for DNA replication. Generally, DNA replication follows a multistep enzymatic pathway. At the DNA replication fork, a DNA helicase (DnaB or MCM complex) precedes the DNA synthetic machinery and unwinds the duplex parental DNA in cooperation with the SSB or RPA. On the leading strand, replication occurs continuously in a 5 to 3 direction, whereas on the lagging strand, DNA replication occurs discontinuously by synthesis and joining of short Okazaki fragments. In prokaryotes, the leading strand replication apparatus consists of a DNA polymerase (pol III core), a sliding clamp (beta), and a clamp loader (gamma delta complex). The DNA primase (DnaG) is needed to form RNA primers. Normally, during replication of the lagging-strand DNA template, an RNA primer is removed either by an RNase H or by the 5 to 3 exonuclease activity of DNA pol I, and the DNA ligase joins the Okazaki fragments. In eukaryotes, three DNA polymerases (alpha, delta, and epsilon) have been identified. DNA primase forms a permanent complex with DNA polymerase alpha. PCNA and RFC function as a clamp and a clamp loader. FEN 1 and RNase H1 remove the RNA from the Okazaki fragments and DNA ligase I joins the DNA.
